A KEGG organism pathway
Organism: Jejuibacter calystegiae (Prokaryotes > Bacteria > Enterobacteria > Jejuibacter)
Genes are placed on KEGG's reference pathway by orthology. The organism may not use every step.

Reactions
- Salicylate => Catechol. Salicylate + Oxygen + NADH + H+ <=> Catechol + CO2 + NAD+ + H2O (R00818, EC 1.14.13.1). Catalysed by salicylate hydroxylase: salA (FEM41_17505).
- 3-Methylsalicylate => 2,3-Dihydroxytoluene. 3-Methylsalicylate + Oxygen + NADH + H+ <=> 2,3-Dihydroxytoluene + NAD+ + CO2 + H2O (R06915, EC 1.14.13.1). Catalysed by salicylate hydroxylase: salA.
- 1-Hydroxymethylnaphthalene => 1-Naphthaldehyde. 1-Hydroxymethylnaphthalene + NAD+ <=> 1-Naphthaldehyde + NADH + H+ (R06917, EC 1.1.1.1). Catalysed by S-(hydroxymethyl)glutathione dehydrogenase / alcohol dehydrogenase: FEM41_18390; acetaldehyde dehydrogenase / alcohol dehydrogenase: adhE (FEM41_19125); alcohol dehydrogenase, propanol-preferring: adhP (FEM41_10740); alcohol dehydrogenase: yiaY (FEM41_04575), fucO (FEM41_04660).
- (2-Naphthyl)methanol => 2-Naphthaldehyde. (2-Naphthyl)methanol + NAD+ <=> 2-Naphthaldehyde + NADH + H+ (R06927, EC 1.1.1.1). Catalysed by S-(hydroxymethyl)glutathione dehydrogenase / alcohol dehydrogenase: FEM41_18390; acetaldehyde dehydrogenase / alcohol dehydrogenase: adhE; alcohol dehydrogenase, propanol-preferring: adhP; alcohol dehydrogenase: yiaY, fucO.
- 4-Hydroxymethylsalicylate => 4-Hydroxymethylcatechol. 4-Hydroxymethylsalicylate + Oxygen + NADH + H+ <=> 4-Hydroxymethylcatechol + NAD+ + H2O + CO2 (R06936, EC 1.14.13.1). Catalysed by salicylate hydroxylase: salA.
- 4-Methylsalicylate => 4-Methylcatechol. 4-Methylsalicylate + Oxygen + NADH + H+ <=> 4-Methylcatechol + NAD+ + H2O + CO2 (R06939, EC 1.14.13.1). Catalysed by salicylate hydroxylase: salA.

Compounds on the reference map, across all species
Catechol; Succinyl-CoA; 2,5-Dihydroxybenzoate; Salicylate; Naphthalene; (2-Naphthyl)methanol; 2,3-Dihydroxytoluene; Naphthalene-1,2-diol; 1-Hydroxy-2-naphthoate; cis-1,2-Dihydronaphthalene-1,2-diol; Salicylaldehyde; trans-o-Hydroxybenzylidenepyruvate; 2-Hydroxychromene-2-carboxylate; 4-Methylcatechol; 1-Methylnaphthalene; cis-1,2-Dihydroxy-1,2-dihydro-8-methylnaphthalene; 1,2-Dihydroxy-8-methylnaphthalene; 2-Hydroxy-8-methylchromene-2-carboxylate; 2-Hydroxy-3-methylbenzalpyruvate; 3-Methylsalicylaldehyde; 3-Methylsalicylate; 1-Hydroxymethylnaphthalene; 1-Naphthaldehyde; 1-Naphthoic acid; cis-1,2-Dihydroxy-1,2-dihydro-8-carboxynaphthalene; 1,2-Dihydroxy-8-carboxynaphthalene; 2-Carboxy-2-hydroxy-8-carboxychromene; 2-Hydroxy-3-carboxybenzalpyruvate; 3-Formylsalicylic acid; 2-Hydroxyisophthalic acid; 2-Methylnaphthalene; 2-Naphthaldehyde; 4-Formylsalicylic acid; 2-Naphthoic acid; cis-1,2-Dihydroxy-1,2-dihydro-7-methylnaphthalene; 4-Methylsalicylate; cis-1,2-Dihydroxy-1,2-dihydro-7-hydroxymethylnaphthalene; 1,2-Dihydroxy-7-hydroxymethylnaphthalene; 2-Hydroxy-7-hydroxymethylchromene-2-carboxylate; 2-Hydroxy-4-hydroxymethylbenzalpyruvate; 4-Hydroxymethylsalicylaldehyde; 4-Hydroxymethylsalicylate; 4-Hydroxymethylcatechol; 5,6,7,8-Tetrahydro-2-naphthoic acid; cis-2-Carboxycyclohexyl-acetic acid; Decahydro-2-naphthoic acid; Tetralin; 2-Naphtylmethylsuccinic acid; Naphthyl-2-methyl-succinyl-CoA; Naphthyl-2-methylene-succinyl-CoA; Naphthyl-2-hydroxymethyl-succinyl CoA; Naphthyl-2-oxomethyl-succinyl-CoA; 2-Naphthoyl-CoA; 1,6-Naphthalenedisulfonic acid; 2,6-Naphthalenedisulfonic acid; 1,2-Dihydroxynaphthalene-6-sulfonate; (Z)-4-(2-Hydroxy-5-sulfonatophenyl)-2-oxo-3-butenoate; 5-Sulfosalicylate; 1-Naphthalenesulfonic acid; 2-Naphthalenesulfonic acid

This pathway is Naphthalene degradation - Jejuibacter calystegiae.
KEGG pathway izh00626
Class: Metabolism > Xenobiotics biodegradation and metabolism

Related pathways
- Tyrosine metabolism; Benzoate degradation; Xylene degradation
